Galactose metabolism in Eurystomus gularis

Class: Carbohydrate metabolism. Proteins placed by automatic annotation (unreviewed entries).

Member: aldose 1-epimerase (EC 5.1.3.3). Genes: Galm (EURGUL_R09413, A0A7L4CXJ7)
  alpha-D-glucose = beta-D-glucose [RHEA:10264]
  alpha-D-galactose = beta-D-galactose [RHEA:28675]
Member: UDP-glucose--hexose-1-phosphate uridylyltransferase (EC 2.7.7.12). Genes: Galt (EURGUL_R05722, A0A7L4D0Q7)
  alpha-D-galactose 1-phosphate + UDP-alpha-D-glucose = alpha-D-glucose 1-phosphate + UDP-alpha-D-galactose [RHEA:13989]
Member: UDP-glucose 4-epimerase (EC 5.1.3.2); UDP-N-acetylglucosamine 4-epimerase (EC 5.1.3.7). Genes: Gale (EURGUL_R05765, A0A7L4DEG0)
  UDP-alpha-D-glucose = UDP-alpha-D-galactose [RHEA:22168]
  UDP-N-acetyl-alpha-D-glucosamine = UDP-N-acetyl-alpha-D-galactosamine [RHEA:20517]
